SLF1: predicted functional interactions
Reactome functional interaction network. Organism: Homo sapiens.

SLF1 has a predicted functional interaction (classifier score) with BRCA1 (0.91).